Amino acid metabolism > degradation > branched-chain amino acid > leucine > methylcrotonoyl-CoA carboxylase heterodimer
Chenopodium quinoa, MapMan bin assignment (PLAZA 5.0)

Identifier: 4.2.7.5.1
Parent bin: Amino acid metabolism > degradation > branched-chain amino acid > leucine
Child terms with annotated genes: Amino acid metabolism > degradation > branched-chain amino acid > leucine > methylcrotonoyl-CoA carboxylase heterodimer > subunit alpha (1); Amino acid metabolism > degradation > branched-chain amino acid > leucine > methylcrotonoyl-CoA carboxylase heterodimer > subunit beta (2)

Amino acid metabolism > degradation > branched-chain amino acid > leucine > methylcrotonoyl-CoA carboxylase heterodimer > subunit alpha (1):
- AUR62011989

Amino acid metabolism > degradation > branched-chain amino acid > leucine > methylcrotonoyl-CoA carboxylase heterodimer > subunit beta (2):
AUR62035403, AUR62041887
